# Pyrimidine metabolism - Capnocytophaga leadbetteri
KEGG pathway clk00240
Organism: Capnocytophaga leadbetteri (Prokaryotes > Bacteria > Bacteroidota > Capnocytophaga)
Projected from a reference pathway through KEGG orthologs, so not all of it need apply to this organism.
Class: Metabolism > Nucleotide metabolism

## De novo pyrimidine biosynthesis, glutamine (+ PRPP) => UMP (module M00051, partly present)
1) L-Glutamine => Carbamoyl phosphate. 2 ATP + L-Glutamine + HCO3- + H2O <=> 2 ADP + Orthophosphate + L-Glutamate + Carbamoyl phosphate (R00575, EC 6.3.5.5). Catalysed by carbamoyl-phosphate synthase large subunit: CGC53_02265; carbamoyl-phosphate synthase small subunit: CGC53_08285.
2) Carbamoyl phosphate => N-Carbamoyl-L-aspartate. Carbamoyl phosphate + L-Aspartate <=> Orthophosphate + N-Carbamoyl-L-aspartate (R01397, EC 2.1.3.2). Catalysed by aspartate carbamoyltransferase catalytic subunit: CGC53_08430.
3) N-Carbamoyl-L-aspartate <=> (S)-Dihydroorotate. (S)-Dihydroorotate + H2O <=> N-Carbamoyl-L-aspartate (R01993, EC 3.5.2.3). Catalysed by dihydroorotase: CGC53_06170, CGC53_10810.
4) (S)-Dihydroorotate <=> Orotate. (S)-Dihydroorotate + Quinone <=> Orotate + Hydroquinone (R01868, EC 1.3.5.2). Catalysed by dihydroorotate dehydrogenase: CGC53_00415.
5) Orotate + 5-Phospho-alpha-D-ribose 1-diphosphate <=> Orotidine 5'-phosphate. Orotidine 5'-phosphate + Diphosphate <=> Orotate + 5-Phospho-alpha-D-ribose 1-diphosphate (R01870, EC 2.4.2.10). Catalysed by orotate phosphoribosyltransferase: CGC53_10900.
6) Orotidine 5'-phosphate => UMP. Orotidine 5'-phosphate <=> UMP + CO2 (R00965, EC 4.1.1.23). Catalysed by orotidine-5'-phosphate decarboxylase: pyrF (CGC53_09790).

## Pyrimidine ribonucleotide biosynthesis, UMP => UDP/UTP,CDP/CTP (module M00052, partly present)
1) UMP <=> UDP. ATP + UMP <=> ADP + UDP (R00158, EC 2.7.4.22). Catalysed by uridylate kinase: CGC53_10005.
2) UDP <=> UTP. Reaction R00156. No gene is listed for this step.
3) UTP => CTP. ATP + UTP + Ammonia <=> ADP + Orthophosphate + CTP (R00571, EC 6.3.4.2). Catalysed by CTP synthase: CGC53_10260. Alternatively: ATP + UTP + L-Glutamine + H2O <=> ADP + Orthophosphate + CTP + L-Glutamate (R00573, EC 6.3.4.2). Catalysed by CTP synthase: CGC53_10260.
4) CTP <=> CDP. Reaction R00570. No gene is listed for this step.

## Pyrimidine deoxyribonucleotide biosynthesis, UDP => dTTP (module M00938, partly present)
1) UDP => dUDP. dUDP + Thioredoxin disulfide + H2O <=> Thioredoxin + UDP (R02018, EC 1.17.4.1). Catalysed by ribonucleoside-diphosphate reductase alpha chain: CGC53_00080, CGC53_04555, CGC53_10955; ribonucleoside-diphosphate reductase beta chain: CGC53_00090, CGC53_04545, CGC53_04965.
2) dUDP <=> dUTP. Reaction R02331. No gene is listed for this step.
3) dUTP => dUMP. dUTP + H2O <=> dUMP + Diphosphate (R02100, EC 3.6.1.23). Catalysed by dUTP diphosphatase: CGC53_04700.
4) dUMP => dTMP. dUMP + 5,10-Methylenetetrahydrofolate <=> Dihydrofolate + dTMP (R02101, EC 2.1.1.45). Catalysed by thymidylate synthase: CGC53_07125.
5) dTMP => dTDP. Reaction R02094. No gene is listed for this step.
6) dTDP <=> dTTP. Reaction R02093. No gene is listed for this step.

## Further reactions
  Uracil => UMP. UMP + Diphosphate <=> Uracil + 5-Phospho-alpha-D-ribose 1-diphosphate (R00966, EC 2.4.2.9). Catalysed by uracil phosphoribosyltransferase: CGC53_01785; pyrimidine operon attenuation protein / uracil phosphoribosyltransferase: CGC53_04195, CGC53_11125.
  UMP => Uridine. UMP + H2O <=> Uridine + Orthophosphate (R00963, EC 3.1.3.5). Catalysed by 5'-nucleotidase: CGC53_00895; 5'/3'-nucleotidase: CGC53_01720.
  Uridine => UMP. ATP + Uridine <=> ADP + UMP (R00964, EC 2.7.1.48). Catalysed by uridine kinase: CGC53_01115.
  Uridine => UMP. UTP + Uridine <=> UDP + UMP (R00967). Catalysed by uridine kinase: CGC53_01115.
  Uridine => UMP. GTP + Uridine <=> GDP + UMP (R00968, EC 2.7.1.48). Catalysed by uridine kinase: CGC53_01115.
  Uridine => UMP. ITP + Uridine <=> IDP + UMP (R00970). Catalysed by uridine kinase: CGC53_01115.
  Uridine <=> Uracil. Uridine + Orthophosphate <=> Uracil + alpha-D-Ribose 1-phosphate (R01876, EC 2.4.2.3). Catalysed by uridine phosphorylase: CGC53_09220.
  Uridine => UMP. dGTP + Uridine <=> dGDP + UMP (R01880). Catalysed by uridine kinase: CGC53_01115.
  Uridine => UMP. dTTP + Uridine <=> dTDP + UMP (R02097). Catalysed by uridine kinase: CGC53_01115.
  Uridine => UMP. dCTP + Uridine <=> dCDP + UMP (R02327). Catalysed by uridine kinase: CGC53_01115.
  Uridine => UMP. dUTP + Uridine <=> dUDP + UMP (R02332). Catalysed by uridine kinase: CGC53_01115.
  dUMP => Deoxyuridine. dUMP + H2O <=> Deoxyuridine + Orthophosphate (R02102, EC 3.1.3.5). Catalysed by 5'-nucleotidase: CGC53_00895; 5'/3'-nucleotidase: CGC53_01720.
  Deoxyuridine => dUMP. ATP + Deoxyuridine <=> ADP + dUMP (R02099, EC 2.7.1.21). Catalysed by thymidine kinase: CGC53_03740.
  Deoxyuridine <=> Uracil. Deoxyuridine + Orthophosphate <=> Uracil + 2-Deoxy-D-ribose 1-phosphate (R02484, EC 2.4.2.3). Catalysed by uridine phosphorylase: CGC53_09220.
  dTMP => Thymidine. dTMP + H2O <=> Thymidine + Orthophosphate (R01569, EC 3.1.3.5). Catalysed by 5'-nucleotidase: CGC53_00895; 5'/3'-nucleotidase: CGC53_01720.
  Thymidine => dTMP. ATP + Thymidine <=> ADP + dTMP (R01567, EC 2.7.1.21). Catalysed by thymidine kinase: CGC53_03740.
  dTTP => dTMP. dTTP + H2O <=> dTMP + Diphosphate (R11323, EC 3.6.1.-). Catalysed by nucleoside triphosphate pyrophosphatase: maf (CGC53_07525).
  UTP => UMP. UTP + H2O <=> UMP + Diphosphate (R00662, EC 3.6.1.-). Catalysed by nucleoside triphosphate pyrophosphatase: maf.
  UTP => dUTP. UTP + Formate <=> dUTP + CO2 + H2O (R11635, EC 1.1.98.6). Catalysed by ribonucleoside-triphosphate reductase (formate): nrdD (CGC53_05870).
  CTP => CMP. CTP + H2O <=> CMP + Diphosphate (R00515, EC 3.6.1.-). Catalysed by nucleoside triphosphate pyrophosphatase: maf.
  Cytidine => CMP. ATP + Cytidine <=> ADP + CMP (R00513, EC 2.7.1.48). Catalysed by uridine kinase: CGC53_01115.
  CMP => Cytidine. CMP + H2O <=> Cytidine + Orthophosphate (R00511, EC 3.1.3.5). Catalysed by 5'-nucleotidase: CGC53_00895; 5'/3'-nucleotidase: CGC53_01720.
  Cytidine => CMP. UTP + Cytidine <=> UDP + CMP (R00516). Catalysed by uridine kinase: CGC53_01115.
  CMP <=> CDP. ATP + CMP <=> ADP + CDP (R00512, EC 2.7.4.25). Catalysed by CMP/dCMP kinase: CGC53_07480.
  CDP => dCDP. dCDP + Thioredoxin disulfide + H2O <=> Thioredoxin + CDP (R02024, EC 1.17.4.1). Catalysed by ribonucleoside-diphosphate reductase alpha chain: CGC53_00080, CGC53_04555, CGC53_10955; ribonucleoside-diphosphate reductase beta chain: CGC53_00090, CGC53_04545, CGC53_04965.
  dCMP => dUMP. dCMP + H2O <=> dUMP + Ammonia (R01663, EC 3.5.4.12). Catalysed by dCMP deaminase: CGC53_02150.
  dCMP => Deoxycytidine. dCMP + H2O <=> Deoxycytidine + Orthophosphate (R01664, EC 3.1.3.5). Catalysed by 5'-nucleotidase: CGC53_00895; 5'/3'-nucleotidase: CGC53_01720.
  Deoxycytidine => dCMP. ATP + Deoxycytidine <=> ADP + dCMP (R01666, EC 2.7.1.74). Catalysed by deoxyadenosine/deoxycytidine kinase: CGC53_02465.
  dCMP <=> dCDP. ATP + dCMP <=> ADP + dCDP (R01665, EC 2.7.4.25). Catalysed by CMP/dCMP kinase: CGC53_07480.
  Deoxycytidine => Deoxyuridine. Deoxycytidine + H2O <=> Deoxyuridine + Ammonia (R02485, EC 3.5.4.5). Catalysed by cytidine deaminase: cdd (CGC53_10575).
  Cytidine => CMP. GTP + Cytidine <=> GDP + CMP (R00517, EC 2.7.1.48). Catalysed by uridine kinase: CGC53_01115.
  Cytidine => CMP. dATP + Cytidine <=> dADP + CMP (R01548). Catalysed by uridine kinase: CGC53_01115.
  Cytidine => Uridine. Cytidine + H2O <=> Uridine + Ammonia (R01878, EC 3.5.4.5). Catalysed by cytidine deaminase: cdd.
  Cytidine => CMP. dGTP + Cytidine <=> dGDP + CMP (R02091). Catalysed by uridine kinase: CGC53_01115.
  Cytidine => CMP. dCTP + Cytidine <=> dCDP + CMP (R02371). Catalysed by uridine kinase: CGC53_01115.
  Cytidine => CMP. dUTP + Cytidine <=> dUDP + CMP (R02372). Catalysed by uridine kinase: CGC53_01115.
  CTP => dCTP. CTP + Formate <=> dCTP + CO2 + H2O (R11636, EC 1.1.98.6). Catalysed by ribonucleoside-triphosphate reductase (formate): nrdD.
  3'-UMP => Uridine. 3'-UMP + H2O <=> Uridine + Orthophosphate (R01877, EC 3.1.3.6). Catalysed by 5'/3'-nucleotidase: CGC53_01720.
  3'-CMP => Cytidine. 3'-CMP + H2O <=> Cytidine + Orthophosphate (R02370, EC 3.1.3.6). Catalysed by 5'/3'-nucleotidase: CGC53_01720.
